A KEGG organism pathway
Organism: Staphylococcus delphini (Prokaryotes > Bacteria > Bacilli > Staphylococcus)
The steps and any description are KEGG's general ones. This genome's genes are matched to them by orthology.

Reaction sequence 1 (genes listed for only part of it):
1. L-Aspartate => 4-Phospho-L-aspartate. ATP + L-Aspartate <=> ADP + 4-Phospho-L-aspartate (R00480, EC 2.7.2.4). Catalysed by aspartate kinase: thrA (NCTC12225_01652).
2. 4-Phospho-L-aspartate => L-Aspartate 4-semialdehyde. L-Aspartate 4-semialdehyde + Orthophosphate + NADP+ <=> 4-Phospho-L-aspartate + NADPH + H+ (R02291, EC 1.2.1.11). Catalysed by aspartate-semialdehyde dehydrogenase: asd (NCTC12225_01605).
3. L-Aspartate 4-semialdehyde => (2S,4S)-4-Hydroxy-2,3,4,5-tetrahydrodipicolinate. L-Aspartate 4-semialdehyde + Pyruvate <=> (2S,4S)-4-Hydroxy-2,3,4,5-tetrahydrodipicolinate + H2O (R10147, EC 4.3.3.7). Catalysed by 4-hydroxy-tetrahydrodipicolinate synthase: dapA (NCTC12225_01604).
4. (2S,4S)-4-Hydroxy-2,3,4,5-tetrahydrodipicolinate => 2,3,4,5-Tetrahydrodipicolinate. 2,3,4,5-Tetrahydrodipicolinate + NAD+ + H2O <=> (2S,4S)-4-Hydroxy-2,3,4,5-tetrahydrodipicolinate + NADH + H+ (R04198, EC 1.17.1.8). Catalysed by 4-hydroxy-tetrahydrodipicolinate reductase: dapB (NCTC12225_01603). Alternatively: 2,3,4,5-Tetrahydrodipicolinate + NADP+ + H2O <=> (2S,4S)-4-Hydroxy-2,3,4,5-tetrahydrodipicolinate + NADPH + H+ (R04199, EC 1.17.1.8). Catalysed by 4-hydroxy-tetrahydrodipicolinate reductase: dapB.
5. 2,3,4,5-Tetrahydrodipicolinate => N-Acetyl-L-2-amino-6-oxopimelate. 2,3,4,5-Tetrahydrodipicolinate + Acetyl-CoA + H2O <=> N-Acetyl-L-2-amino-6-oxopimelate + CoA (R04364, EC 2.3.1.89). Catalysed by tetrahydrodipicolinate N-acetyltransferase: dapD (NCTC12225_01602).
6. N-Acetyl-L-2-amino-6-oxopimelate => N6-Acetyl-LL-2,6-diaminoheptanedioate. N6-Acetyl-LL-2,6-diaminoheptanedioate + 2-Oxoglutarate <=> N-Acetyl-L-2-amino-6-oxopimelate + L-Glutamate (R04467, EC 2.6.1.-). Catalysed by aminotransferase: patA_3 (NCTC12225_02002), patA_1 (NCTC12225_00172).
7. N6-Acetyl-LL-2,6-diaminoheptanedioate <=> LL-2,6-Diaminoheptanedioate. Reaction R02733. No gene is listed for this step.
8. LL-2,6-Diaminoheptanedioate <=> meso-2,6-Diaminoheptanedioate. Reaction R02735. No gene is listed for this step.
9. meso-2,6-Diaminoheptanedioate => L-Lysine. meso-2,6-Diaminoheptanedioate <=> L-Lysine + CO2 (R00451, EC 4.1.1.20). Catalysed by diaminopimelate decarboxylase: lysA_1 (NCTC12225_01599).

Further reactions:
N-Succinyl-LL-2,6-diaminoheptanedioate => LL-2,6-Diaminoheptanedioate. N-Succinyl-LL-2,6-diaminoheptanedioate + H2O <=> Succinate + LL-2,6-Diaminoheptanedioate (R02734, EC 3.5.1.18). Catalysed by succinyl-diaminopimelate desuccinylase: NCTC12225_01248.
UDP-N-acetylmuramoyl-L-alanyl-gamma-D-glutamyl-meso-2,6-diaminopimelate => UDP-N-acetylmuramoyl-L-alanyl-D-glutamyl-6-carboxy-L-lysyl-D-alanyl-D-alanine. ATP + UDP-N-acetylmuramoyl-L-alanyl-gamma-D-glutamyl-meso-2,6-diaminopimelate + D-Alanyl-D-alanine <=> ADP + Orthophosphate + UDP-N-acetylmuramoyl-L-alanyl-D-glutamyl-6-carboxy-L-lysyl-D-alanyl-D-alanine (R04617, EC 6.3.2.10). Catalysed by UDP-N-acetylmuramoyl-tripeptide--D-alanyl-D-alanine ligase: murF (NCTC12225_00814).
L-Homoserine <=> L-Aspartate 4-semialdehyde. L-Homoserine + NAD+ <=> L-Aspartate 4-semialdehyde + NADH + H+ (R01773, EC 1.1.1.3). Catalysed by homoserine dehydrogenase: hom (NCTC12225_01651).
L-Homoserine <=> L-Aspartate 4-semialdehyde. L-Homoserine + NADP+ <=> L-Aspartate 4-semialdehyde + NADPH + H+ (R01775, EC 1.1.1.3). Catalysed by homoserine dehydrogenase: hom.

Name of this pathway: Lysine biosynthesis - Staphylococcus delphini
KEGG pathway sdp00300
Class: Metabolism > Amino acid metabolism
